Glutathione metabolism in Borrelia garinii (strain PBi)
Subsystem of Path2Models BMID000000140829, a genome-scale metabolic model of Borrelia garinii (strain PBi). It holds 4 reactions and 5 genes.
The model assigns no subsystems; reactions are grouped by the KEGG pathway of their KEGG reaction, so a group may be only a fragment of its pathway. Arrows are two-way because the pipeline did not curate directions.

- CO(2) + D-ribulose 5-phosphate(2-) + NADPH ⇌ 6-phosphonatooxy-D-gluconate + NADP(+) in the intracellular. 6-phospho-D-gluconate:NADP+ 2-oxidoreductase (decarboxylating) (EC 1.1.1.-, 1.1.1.44), encoded by gnd [BG0571] or MetaCyc_BG0571_MONOMER. KEGG R01528.
- H(+) + 6-O-phosphono-D-glucono-1,5-lactone + NADPH ⇌ NADP(+) + beta-D-glucose 6-phosphate(2-) in the intracellular. D-glucose-6-phosphate:NADP+ 1-oxidoreductase (EC 1.1.1.49), encoded by zwf [BG0658] or MetaCyc_BG0658_MONOMER. KEGG R00835, R02736.
- H2O + L-cysteinylglycine ⇌ glycine + L-cysteine zwitterion in the intracellular. L-cysteinylglycine dipeptidase (EC 3.4.11.1, 3.4.11.2, 3.4.11.23, 3.4.13.-, 3.4.13.18, 3.4.13.3), encoded by pepD [BG0621]. KEGG R00899.
- H2O + R-S-Cysteinylglycine ⇌ S-alkyl-L-cysteine + glycine in the intracellular. R04951 (EC 3.4.11.1, 3.4.11.2, 3.4.11.23, 3.4.13.-), encoded by pepD [BG0621]. KEGG R04951.